TCF12: predicted functional interactions
Reactome functional interaction network. Organism: Homo sapiens.

TCF12 has a predicted functional interaction (classifier score) with ARNT2 (0.89), ASCL3 (0.99), ASCL4 (0.96), ATOH1 (0.96), CREBBP (0.92), EDRF1 (0.91), FERD3L (0.93), ID2 (0.95), ID3 (0.95), ID4 (0.91), IRF2BP2 (0.91), MESP2 (0.93), MGA (0.93), MSGN1 (0.93), MYF6 (0.91), MYOD1 (0.91), NEUROD1 (0.93), NEUROD4 (0.93), NEUROG1 (0.95), NEUROG3 (0.94), NHLH1 (0.94), NHLH2 (0.94), OLIG3 (0.91), TAF4 (0.91), TAL2 (0.91), TCF21 (0.91), TCF23 (0.95), TCF3 (0.96), TCF4 (0.96), TP53BP1 (0.94), TWIST1 (0.91), TWIST2 (0.91), ZNF280D (0.90).